Hypericibacter-adhaerens (paromita98/RECONSTRUCTION-OF-GENOME-SCALE-METABOLIC-MODEL): ISOBILE-BIOSYN
Organism: Hypericibacter adhaerens
8 reactions.

reaction | equation | compartment | EC | gene rule | PMID
3alpha-Hydroxy-5beta-cholanate:NAD+ oxidoreductase | NAD + Lithocholate <=> H+ + NADH + 3-Oxo-5beta-cholanate | cytosol | 1.1.1.52 | - | -
lithocholate dehydrogenase | NADP + Lithocholate <=> H+ + NADPH + 3-Oxo-5beta-cholanate | cytosol | 1.1.1.392 | - | -
3beta-hydroxycholanate 3-dehydrogenase (NAD+) forming isoLCA | NAD + Isolithocholate <=> H+ + NADH + 3-Oxo-5beta-cholanate | cytosol | 1.1.1.391 | - | -
3beta-hydroxycholanate 3-dehydrogenase (NADP+) forming isoLCA | NADP + Isolithocholate <=> H+ + NADPH + 3-Oxo-5beta-cholanate | cytosol | 1.1.1.393 | - | -
3beta-hydroxycholanate 3-dehydrogenase (NAD+) forming isoDCA | NAD + 3beta,12alpha-dihydroxy-5beta-cholan-24-oate <=> H+ + NADH + (5beta,12alpha)-12-hydroxy-3-oxocholan-24-oate | cytosol | 1.1.1.391 | - | -
3alpha-hydroxycholanate dehydrogenase (NADP+) utilizing DCA | NADP + Deoxycholate <=> H+ + NADPH + (5beta,12alpha)-12-hydroxy-3-oxocholan-24-oate | cytosol | 1.1.1.392 | - | -
3alpha-hydroxycholanate dehydrogenase (NAD+) utilizing DCA | NAD + Deoxycholate <=> H+ + NADH + (5beta,12alpha)-12-hydroxy-3-oxocholan-24-oate | cytosol | 1.1.1.52 | - | -
3beta-hydroxycholanate 3-dehydrogenase (NADP+) forming isoDCA | NADP + 3beta,12alpha-dihydroxy-5beta-cholan-24-oate <=> H+ + NADPH + (5beta,12alpha)-12-hydroxy-3-oxocholan-24-oate | cytosol | 1.1.1.393 | - | -